# Gjb2
Organism: Mus musculus (translated from human by orthology)
Identifier: Q00977
Protein name: Gap junction beta-2 protein

Regulation collected from pathway and interaction resources:
1. Gjb6 (Gap junction beta-6 protein) activates Gjb2 [HPRD, SPIKE; PMID 14595769, 19047647]
2. Dnm2 (Dynamin-2) inhibits Gjb2 [SIGNOR; PMID 25263585]
3. Rtn4 (Reticulon-4) acts on Gjb2 [CellTalkDB, EMBRACE, Fantom5, STRING, iTALK; PMID 32196115]
4. Zeb2 (Zinc finger E-box-binding homeobox 2) induces transcription of Gjb2 [ORegAnno, DoRothEA confidence D; PMID 16314317]
5. Transcription factors without a cited paper, each regulates transcription of Gjb2: Etv4 [HOCOMOCO, RegNetwork, TRED, DoRothEA confidence C]
6. Binding partners, no direction known: Cav1 [HPRD, SPIKE; PMID 11980479, 16189514]; Fbxo2 [SPIKE; PMID 15109709, 17494702]; Gjb1 [HINT, HPRD, HuRI, SPIKE; PMID 9592087, 16189514]; Gjb2 [DIP, HINT, IntAct; PMID 17551008, 19340074, 21094651, 26753910, 32320665, 35276081]; Gjb3 [SPIKE; PMID 19050930]